CRYGS
Organism: Homo sapiens
Evidence: text mining, prediction, high-throughput screens or automatic expansion of pathway diagrams; not curated as such by hand
Identifier: P22914
Protein name: Gamma-crystallin S

Text-mined or predicted regulation:
- Transcription factors without a cited paper, each regulates transcription of CRYGS: CEBPA, CTCF, ETS1, FOS, FOXA1, GATA3, HNF4A, MITF, STAT1, TAL1, TFAP2C, TP53 [PAZAR, DoRothEA confidence D]